A KEGG organism pathway
Organism: Edwardsiella sp. LADL05-105 (Prokaryotes > Bacteria > Enterobacteria > Edwardsiella)
Projected from a reference pathway through KEGG orthologs, so not all of it need apply to this organism.

[Reaction sequence 1]
1) L-Glutamate => L-Glutamyl-tRNA(Glu). tRNA(Glu) + L-Glutamate + ATP <=> L-Glutamyl-tRNA(Glu) + Diphosphate + AMP (R05578, EC 6.1.1.17). Catalysed by glutamyl-tRNA synthetase: gltX (AAZ33_05940).
2) L-Glutamyl-tRNA(Glu) => (S)-4-Amino-5-oxopentanoate. L-Glutamyl-tRNA(Glu) + NADPH + H+ <=> (S)-4-Amino-5-oxopentanoate + tRNA(Glu) + NADP+ (R04109, EC 1.2.1.70). Catalysed by glutamyl-tRNA reductase: hemA (AAZ33_07275).
3) (S)-4-Amino-5-oxopentanoate => 5-Aminolevulinate. 5-Aminolevulinate <=> (S)-4-Amino-5-oxopentanoate (R02272, EC 5.4.3.8). Catalysed by glutamate-1-semialdehyde 2,1-aminomutase: hemL (AAZ33_14665).
4) 5-Aminolevulinate => Porphobilinogen. 2 5-Aminolevulinate <=> Porphobilinogen + 2 H2O (R00036, EC 4.2.1.24). Catalysed by porphobilinogen synthase: hemB (AAZ33_00650).
5) Porphobilinogen => Hydroxymethylbilane. 4 Porphobilinogen + H2O <=> Hydroxymethylbilane + 4 Ammonia (R00084, EC 2.5.1.61). Catalysed by hydroxymethylbilane synthase: hemC (AAZ33_00470).
6) Hydroxymethylbilane => Uroporphyrinogen III. Hydroxymethylbilane <=> Uroporphyrinogen III + H2O (R03165, EC 4.2.1.75). Catalysed by uroporphyrinogen-III synthase: hemD (AAZ33_00465).
7) Uroporphyrinogen III => Coproporphyrinogen III. Uroporphyrinogen III <=> Coproporphyrinogen III + 4 CO2 (R03197, EC 4.1.1.37). Catalysed by uroporphyrinogen decarboxylase: hemE (AAZ33_00805).
8) Coproporphyrinogen III => Protoporphyrinogen IX. Coproporphyrinogen III + Oxygen <=> Protoporphyrinogen IX + 2 CO2 + 2 H2O (R03220, EC 1.3.3.3). Catalysed by coproporphyrinogen III oxidase: hemF (AAZ33_05845). Alternatively: Coproporphyrinogen III + 2 S-Adenosyl-L-methionine <=> Protoporphyrinogen IX + 2 CO2 + 2 L-Methionine + 2 5'-Deoxyadenosine (R06895, EC 1.3.98.3). Catalysed by oxygen-independent coproporphyrinogen III oxidase: hemN (AAZ33_18135).
9) Protoporphyrinogen IX => Protoporphyrin. Protoporphyrinogen IX + 3 Quinone <=> Protoporphyrin + 3 Hydroquinone (R09489, EC 1.3.5.3). Catalysed by menaquinone-dependent protoporphyrinogen oxidase: hemG (AAZ33_00690).
10) Protoporphyrin => Heme. Protoporphyrin + Fe2+ <=> Heme + 2 H+ (R00310, EC 4.98.1.1). Catalysed by protoporphyrin/coproporphyrin ferrochelatase: hemH (AAZ33_05380).

[Reaction sequence 2]
1) L-Glutamyl-tRNA(Glu) => (S)-4-Amino-5-oxopentanoate. Reaction R04109 (hemA), as in step 2 of reaction sequence 1.
2) (S)-4-Amino-5-oxopentanoate => 5-Aminolevulinate. Reaction R02272 (hemL), as in step 3 of reaction sequence 1.
3) 5-Aminolevulinate => Porphobilinogen. Reaction R00036 (hemB), as in step 4 of reaction sequence 1.
4) Porphobilinogen => Hydroxymethylbilane. Reaction R00084 (hemC), as in step 5 of reaction sequence 1.
5) Hydroxymethylbilane => Uroporphyrinogen III. Reaction R03165 (hemD), as in step 6 of reaction sequence 1.
6) Uroporphyrinogen III => Precorrin 2. 2 S-Adenosyl-L-methionine + Uroporphyrinogen III <=> 2 S-Adenosyl-L-homocysteine + Precorrin 2 (R03194, EC 2.1.1.107). Catalysed by uroporphyrin-III C-methyltransferase / precorrin-2 dehydrogenase / sirohydrochlorin ferrochelatase: cysG (AAZ33_17000); uroporphyrin-III C-methyltransferase: hemX (AAZ33_00460).
7) Precorrin 2 => Sirohydrochlorin. Precorrin 2 + NAD+ <=> Sirohydrochlorin + NADH + H+ (R03947, EC 1.3.1.76). Catalysed by uroporphyrin-III C-methyltransferase / precorrin-2 dehydrogenase / sirohydrochlorin ferrochelatase: cysG.
8) Sirohydrochlorin => Siroheme. Siroheme + 2 H+ <=> Fe2+ + Sirohydrochlorin (R02864, EC 4.99.1.4). Catalysed by uroporphyrin-III C-methyltransferase / precorrin-2 dehydrogenase / sirohydrochlorin ferrochelatase: cysG.

[Reaction sequence 3]
1) Uroporphyrinogen III => Precorrin 2. Reaction R03194 (cysG, hemX), as in step 6 of reaction sequence 2.
2) Precorrin 2 => Sirohydrochlorin. Reaction R03947 (cysG), as in step 7 of reaction sequence 2.
3) Sirohydrochlorin => Cobalt-sirohydrochlorin. Sirohydrochlorin + Cobalt ion <=> Cobalt-sirohydrochlorin + 2 H+ (R05807, EC 4.99.1.3). Catalysed by sirohydrochlorin cobaltochelatase: AAZ33_10140.
4) Cobalt-sirohydrochlorin => Cobalt-factor III. Cobalt-sirohydrochlorin + S-Adenosyl-L-methionine <=> Cobalt-factor III + S-Adenosyl-L-homocysteine (R05808, EC 2.1.1.151). Catalysed by precorrin-2/cobalt-factor-2 C20-methyltransferase: AAZ33_10135.
5) Cobalt-factor III => Cobalt-precorrin 4. S-Adenosyl-L-methionine + Cobalt-factor III + Reduced acceptor <=> S-Adenosyl-L-homocysteine + Cobalt-precorrin 4 + Acceptor (R11580, EC 2.1.1.272). Catalysed by precorrin-3B C17-methyltransferase / cobalt-factor III methyltransferase: AAZ33_10150.
6) Cobalt-precorrin 4 => Cobalt-precorrin 5A. Cobalt-precorrin 4 + S-Adenosyl-L-methionine <=> Cobalt-precorrin 5A + S-Adenosyl-L-homocysteine (R05810, EC 2.1.1.271). Catalysed by precorrin-4/cobalt-precorrin-4 C11-methyltransferase: AAZ33_10160.
7) Cobalt-precorrin 5A => Cobalt-precorrin 5B. Cobalt-precorrin 5A + H2O <=> Cobalt-precorrin 5B + Acetaldehyde (R07772, EC 3.7.1.12). Catalysed by cobalt-precorrin 5A hydrolase: cbiG (AAZ33_10155).
8) Cobalt-precorrin 5B => Cobalt-precorrin 6. Cobalt-precorrin 5B + S-Adenosyl-L-methionine <=> Cobalt-precorrin 6 + S-Adenosyl-L-homocysteine (R07773, EC 2.1.1.195). Catalysed by cobalt-precorrin-5B (C1)-methyltransferase: cbiD (AAZ33_10175).
9) Cobalt-precorrin 6 => Cobalt-dihydro-precorrin 6. Cobalt-precorrin 6 + NADH + H+ <=> Cobalt-dihydro-precorrin 6 + NAD+ (R05812, EC 1.3.1.106). Catalysed by precorrin-6A/cobalt-precorrin-6A reductase: AAZ33_10145.
10) Cobalt-dihydro-precorrin 6 => Cobalt-precorrin 7. Cobalt-dihydro-precorrin 6 + S-Adenosyl-L-methionine <=> Cobalt-precorrin 7 + S-Adenosyl-L-homocysteine + CO2 (R07774, EC 2.1.1.196). Catalysed by cobalt-precorrin-6B (C15)-methyltransferase: AAZ33_10165.
11) Cobalt-precorrin 7 => Cobalt-precorrin 8. Cobalt-precorrin 7 + S-Adenosyl-L-methionine <=> Cobalt-precorrin 8 + S-Adenosyl-L-homocysteine (R07775, EC 2.1.1.289). Catalysed by cobalt-precorrin-7 (C5)-methyltransferase: AAZ33_10170.
12) Cobalt-precorrin 8 <=> Cobyrinate (R05814, EC 5.4.99.60). Catalysed by precorrin-8X/cobalt-precorrin-8 methylmutase: AAZ33_10180.
13) Cobyrinate => Cob(II)yrinate a,c diamide. Cobyrinate + 2 L-Glutamine + 2 ATP + 2 H2O <=> Cob(II)yrinate a,c diamide + 2 L-Glutamate + 2 ADP + 2 Orthophosphate (R05815, EC 6.3.5.11). Catalysed by cobyrinic acid a,c-diamide synthase: AAZ33_10190.

[Reaction sequence 4 (genes listed for only part of it)]
1) Cob(II)yrinate a,c diamide => Adenosyl cobyrinate a,c diamide. 2 ATP + 2 Cob(II)yrinate a,c diamide + [Reduced NADPH---hemoprotein reductase] <=> 2 Triphosphate + 2 Adenosyl cobyrinate a,c diamide + [Oxidized NADPH---hemoprotein reductase] (R12184, EC 2.5.1.17). Catalysed by cob(I)alamin adenosyltransferase: cobO (AAZ33_08005).
2) Adenosyl cobyrinate a,c diamide => Adenosyl cobyrinate hexaamide. Adenosyl cobyrinate a,c diamide + 4 L-Glutamine + 4 ATP + 4 H2O <=> Adenosyl cobyrinate hexaamide + 4 L-Glutamate + 4 Orthophosphate + 4 ADP (R05225, EC 6.3.5.10). Catalysed by adenosylcobyric acid synthase: AAZ33_09405.
3) Adenosyl cobyrinate hexaamide => Adenosyl cobinamide. Reaction R07302. No gene is listed for this step.
4) Adenosyl cobinamide => Adenosyl cobinamide phosphate. Adenosyl cobinamide + ATP <=> Adenosyl cobinamide phosphate + ADP (R05221, EC 2.7.1.156). Catalysed by adenosylcobinamide kinase / adenosylcobinamide-phosphate guanylyltransferase: cobU (AAZ33_10120). Alternatively: Adenosyl cobinamide + GTP <=> Adenosyl cobinamide phosphate + GDP (R06558, EC 2.7.1.156). Catalysed by adenosylcobinamide kinase / adenosylcobinamide-phosphate guanylyltransferase: cobU.
5) Adenosyl cobinamide phosphate => Adenosine-GDP-cobinamide. Adenosyl cobinamide phosphate + GTP <=> Adenosine-GDP-cobinamide + Diphosphate (R05222, EC 2.7.7.62). Catalysed by adenosylcobinamide kinase / adenosylcobinamide-phosphate guanylyltransferase: cobU.
6) New starting compound: Dimethylbenzimidazole => N1-(5-Phospho-alpha-D-ribosyl)-5,6-dimethylbenzimidazole. Nicotinate D-ribonucleotide + Dimethylbenzimidazole <=> Nicotinate + N1-(5-Phospho-alpha-D-ribosyl)-5,6-dimethylbenzimidazole + H+ (R04148, EC 2.4.2.21). Catalysed by nicotinate-nucleotide--dimethylbenzimidazole phosphoribosyltransferase: cobT (AAZ33_09400).
7) N1-(5-Phospho-alpha-D-ribosyl)-5,6-dimethylbenzimidazole => alpha-Ribazole. N1-(5-Phospho-alpha-D-ribosyl)-5,6-dimethylbenzimidazole + H2O <=> alpha-Ribazole + Orthophosphate (R04594, EC 3.1.3.73). Catalysed by alpha-ribazole phosphatase: AAZ33_08000.
8) Adenosine-GDP-cobinamide + alpha-Ribazole => Cobamide coenzyme. Cobamide coenzyme + GMP <=> Adenosine-GDP-cobinamide + alpha-Ribazole (R05223, EC 2.7.8.26). Catalysed by adenosylcobinamide-GDP ribazoletransferase: cobS (AAZ33_07995).

[Reaction sequence 5 (genes listed for only part of it)]
1) Uroporphyrinogen III => Precorrin 2. Reaction R03194 (cysG, hemX), as in step 6 of reaction sequence 2.
2) Precorrin 2 => Precorrin 3A. S-Adenosyl-L-methionine + Precorrin 2 <=> S-Adenosyl-L-homocysteine + Precorrin 3A + H+ (R03948, EC 2.1.1.130). Catalysed by precorrin-2/cobalt-factor-2 C20-methyltransferase: AAZ33_10135.
3) Precorrin 3A => Precorrin 3B. Reaction R05217. No gene is listed for this step.
4) Precorrin 3B => Precorrin 4. S-Adenosyl-L-methionine + Precorrin 3B <=> S-Adenosyl-L-homocysteine + Precorrin 4 (R05180, EC 2.1.1.131). Catalysed by precorrin-3B C17-methyltransferase / cobalt-factor III methyltransferase: AAZ33_10150.
5) Precorrin 4 => Precorrin 5. S-Adenosyl-L-methionine + Precorrin 4 <=> S-Adenosyl-L-homocysteine + Precorrin 5 (R05181, EC 2.1.1.133). Catalysed by precorrin-4/cobalt-precorrin-4 C11-methyltransferase: AAZ33_10160.
6) Precorrin 5 => Precorrin 6X. Reaction R05219. No gene is listed for this step.
7) Precorrin 6X => Precorrin 6Y. Precorrin 6Y + NADP+ <=> Precorrin 6X + NADPH + H+ (R05150, EC 1.3.1.54). Catalysed by precorrin-6A/cobalt-precorrin-6A reductase: AAZ33_10145.
8) Precorrin 6Y => Precorrin 8X. Reaction R05149. No gene is listed for this step.
9) Precorrin 8X <=> Hydrogenobyrinate (R05177, EC 5.4.99.61). Catalysed by precorrin-8X/cobalt-precorrin-8 methylmutase: AAZ33_10180.
10) Hydrogenobyrinate => Hydrogenobyrinate a,c diamide. Hydrogenobyrinate + 2 L-Glutamine + 2 ATP + 2 H2O <=> Hydrogenobyrinate a,c diamide + 2 Orthophosphate + 2 L-Glutamate + 2 ADP (R05224, EC 6.3.5.9). Catalysed by cobyrinic acid a,c-diamide synthase: AAZ33_10190.
11) Hydrogenobyrinate a,c diamide => Cob(II)yrinate a,c diamide. Reaction R05227. No gene is listed for this step.

[Further reactions]
Coproporphyrin III => Fe-coproporphyrin III. Fe-coproporphyrin III + 2 H+ <=> Coproporphyrin III + Fe2+ (R11329, EC 4.99.1.9). Catalysed by protoporphyrin/coproporphyrin ferrochelatase: hemH.
Cob(I)yrinate a,c diamide => Adenosyl cobyrinate a,c diamide. Cob(I)yrinate a,c diamide + ATP <=> Adenosyl cobyrinate a,c diamide + Triphosphate (R05220, EC 2.5.1.17). Catalysed by cob(I)alamin adenosyltransferase: cobO.
Uroporphyrinogen I => Coproporphyrinogen I. Uroporphyrinogen I <=> Coproporphyrinogen I + 4 CO2 (R04972, EC 4.1.1.37). Catalysed by uroporphyrinogen decarboxylase: hemE.
Bilirubin beta-diglucuronide => D-Urobilinogen. Bilirubin beta-diglucuronide + 2 H2O + 3 Reduced acceptor <=> D-Urobilinogen + 2 D-Glucuronate + 3 Acceptor (R04979, EC 3.2.1.31). Catalysed by beta-glucuronidase: uidA (AAZ33_15985).
Cob(I)alamin => Cobamide coenzyme. ATP + Cob(I)alamin <=> Triphosphate + Cobamide coenzyme (R01492, EC 2.5.1.17). Catalysed by cob(I)alamin adenosyltransferase: cobO.
L-Threonine => L-Threonine O-3-phosphate. L-Threonine + ATP <=> L-Threonine O-3-phosphate + ADP (R06531, EC 2.7.1.177). Catalysed by L-threonine kinase: AAZ33_10195.
L-Threonine O-3-phosphate => D-1-Aminopropan-2-ol O-phosphate. L-Threonine O-3-phosphate <=> D-1-Aminopropan-2-ol O-phosphate + CO2 (R06530, EC 4.1.1.81). Catalysed by threonine-phosphate decarboxylase: cobD (AAZ33_09410).
Cobinamide => Adenosyl cobinamide. ATP + Cobinamide <=> Triphosphate + Adenosyl cobinamide (R07268, EC 2.5.1.17). Catalysed by cob(I)alamin adenosyltransferase: cobO.

The pathway described above: Porphyrin metabolism - Edwardsiella sp. LADL05-105
KEGG pathway edl00860
Class: Metabolism > Metabolism of cofactors and vitamins

[Modules complete in this genome]
Heme biosynthesis, plants and bacteria, glutamate => heme (M00121)
Siroheme biosynthesis, glutamyl-tRNA => siroheme (M00846)
